Lanosterol biosynthesis in Brassica rapa

Class: Terpene metabolism. Proteins placed by automatic annotation (unreviewed entries).

Sub-pathway: lanosterol from farnesyl diphosphate
Step 1 of 3: squalene synthase (EC 2.5.1.21). Genes: BRAPAZ1V2_A03P64750.2 (A0A8D9LSI1)
  2 (2E,6E)-farnesyl diphosphate + NADPH + H(+) = squalene + 2 diphosphate + NADP(+) [RHEA:32295]
  2 (2E,6E)-farnesyl diphosphate + NADH + H(+) = squalene + 2 diphosphate + NAD(+) [RHEA:32299]
Step 1 of 3: squalene synthase (EC 2.5.1.21). Genes: Bra011548 (M4D4Z1), Bra017667 (M4DMD4), BRAPAZ1V2_A08P18660.2 (A0A3P6BGY0)
  2 (2E,6E)-farnesyl diphosphate + NADH + H(+) = squalene + 2 diphosphate + NAD(+) [RHEA:32299]
  2 (2E,6E)-farnesyl diphosphate + NADPH + H(+) = squalene + 2 diphosphate + NADP(+) [RHEA:32295]
Step 2 of 3: squalene monooxygenase (EC 1.14.14.17). Genes: Bra009737 (M4CZU0), Bra009738 (M4CZU1), Bra026465 (M4ECF6), Bra027863 (M4EGE9), Bra029391 (M4EKS4), Bra029392 (M4EKS5), Bra029393 (M4EKS6), Bra030198 (M4EN28), Bra031120 (M4EQP7), Bra032779 (M4EVE6), BRAPAZ1V2_A06P42350.2 (A0A397Z1F4), BRAPAZ1V2_A02P48990.2 (A0A398AJ77), BRAPAZ1V2_A09P06800.2 (A0A3P5Y4N0), Bra011783 (A0A3P5ZD82), BRAPAZ1V2_A06P42360.2 (A0A8D9G8I7), BRAPAZ1V2_A02P49000.2 (A0A8D9HAU2), BRAPAZ1V2_A04P08710.2 (A0A8D9HU75), BRAPAZ1V2_A04P18830.2 (A0A8D9MCD7)
  squalene + reduced [NADPH--hemoprotein reductase] + O2 = (S)-2,3-epoxysqualene + oxidized [NADPH--hemoprotein reductase] + H2O + H(+) [RHEA:25282]

Not placed at a step:
Other members. Genes: Bra032778 (M4EVE5), BRAPAZ1V2_A09P19800.2 (A0A8D9CRP2), BRAPAZ1V2_A02P49010.2 (A0A8D9HA39), BRAPAZ1V2_A01P01370.2 (A0A8D9LTC6)
